Signaling by NTRK3 (TRKC)

Organism: Mus musculus
Source: Reactome R-MMU-9034015; GO: neurotrophin TRK receptor signaling pathway (GO:0048011)

Inferred computationally, by protein orthology, from the curated human pathway; names of forms and residue numbers follow that pathway's proteins.

Parent pathway: Signaling by NTRKs
Child pathways:
- NTF3 activates NTRK3 signaling
- Activated NTRK3 signals through PLCG1
- Activated NTRK3 signals through PI3K

PMID: 9856458, 21262467, 11520916, 19573017, 7961713, 10486198, 12532410, 12173038, 8621434, 14668342, 24491805, 11751416, 25196463, 9078261, 1653651, 17991742, 17686986, 17967490, 24034695, 27654855, 29162704, 25385546, 8752100

Members (sub-pathways included) (4): Ntf3, Ntrk3, Plcg1, Src